AGORA2 Lachnospiraceae nov ERR1022433: Beta-alanine metabolism
Organism: Lachnospiraceae nov ERR1022433
3 reactions and 5 genes.
Reactions are grouped by the subsystem they have in other AGORA2 strains.

reaction | equation | compartment | EC | gene rule | PMID
Aminobutyraldehyde Dehydrogenase | 4-Aminobutanal + Water + Nicotinamide adenine dinucleotide -> 4-Aminobutanoate + 2 proton + Nicotinamide adenine dinucleotide - reduced | cytoplasm | 1.2.1.-, 1.2.1.19, 1.2.1.3 | ERR1022433.contigs.RAST.CDS.5474 or ERR1022433.contigs.RAST.CDS.3301 or ERR1022433.contigs.RAST.CDS.3532 or ERR1022433.contigs.RAST.CDS.3526 or ERR1022433.contigs.RAST.CDS.2838 | -
4-Aminobutyraldehyde:nad[c]+ oxidoreductase | 4-Aminobutanal + Water + Nicotinamide adenine dinucleotide phosphate <-> 4-Aminobutanoate + 2 proton + Nicotinamide adenine dinucleotide phosphate - reduced | cytoplasm | 1.2.1.3 | ERR1022433.contigs.RAST.CDS.3301 or ERR1022433.contigs.RAST.CDS.5474 or ERR1022433.contigs.RAST.CDS.3532 or ERR1022433.contigs.RAST.CDS.3526 or ERR1022433.contigs.RAST.CDS.2838 | -
Beta-Aminopropion Aldehyde:NAD+ Oxidoreductase | beta-Aminopropion aldehyde + Water + Nicotinamide adenine dinucleotide -> beta-alanine + 2 proton + Nicotinamide adenine dinucleotide - reduced | cytoplasm | - | ERR1022433.contigs.RAST.CDS.5474 or ERR1022433.contigs.RAST.CDS.3301 or ERR1022433.contigs.RAST.CDS.2838 or ERR1022433.contigs.RAST.CDS.3532 or ERR1022433.contigs.RAST.CDS.3526 | -